Organism: Moelleriella libera RCEF 2490. Proteins placed by automatic annotation (unreviewed entries).

Sub-pathway: glycerone phosphate from glycerol (oxidative route)
Step 2 of 2: glycerone kinase (EC 2.7.1.29); triokinase (EC 2.7.1.28). Genes: AAL_03821 (A0A162INQ3), AAL_02546 (A0A168ENQ9)
  dihydroxyacetone + ATP = dihydroxyacetone phosphate + ADP + H(+) [RHEA:15773]
  D-glyceraldehyde + ATP = D-glyceraldehyde 3-phosphate + ADP + H(+) [RHEA:13941]

Pathway: glycerol fermentation (polyol metabolism) in Moelleriella libera RCEF 2490.
